Gut microbiome atlas model msp_0816c: Vitamin B6 metabolism
Organism: unclassified Lachnospiraceae (metagenomic species pangenome msp_0816c)
7 reactions.
The model file names no subsystems; reactions are grouped by the subsystem or pathway that their identifiers have in BiGG, VMH, KEGG or MetaCyc, so a group may be only a fragment of its pathway.

1. ATP:pyridoxal 5'-phosphotransferase (rxn00124), EC 2.7.1.35
   ATP + Pyridoxal => ADP + Pyridoxal phosphate  (cytosol)

2. ATP:pyridoxal 5'-phosphotransferase (rxn01396), EC 2.7.1.35
   ATP + Pyridoxol => ADP + Pyridoxine phosphate  (cytosol)

3. ATP:pyridoxal 5'-phosphotransferase (rxn01807), EC 2.7.1.35
   ATP + PM => ADP + Pyridoxamine phosphate  (cytosol)

4. O-Phospho-4-hydroxy-L-threonine:2-oxoglutarate aminotransferase (rxn03445), EC 2.6.1.52
   2-Oxoglutarate + 4-(Phosphonooxy)-threonine <=> L-Glutamate + 2-Oxo-3-hydroxy-4-phosphobutanoate  (cytosol)

5. O-Phospho-4-hydroxy-L-threonine phospho-lyase (adding water) (rxn03446), EC 4.2.3.1
   H2O + 4-(Phosphonooxy)-threonine => Phosphate + H+ + 4-Hydroxy-L-threonine  (cytosol)

6. NAD-dependent threonine 4-phosphate dehydrogenase (rxn03951), EC 1.1.1.262
   NAD + 4-(Phosphonooxy)-threonine <=> NADH + H+ + 2-Amino-3-oxo-4-phosphonooxybutyrate  (cytosol)

7. rxn05116
   H+ + 2-Amino-3-oxo-4-phosphonooxybutyrate => CO2 + 3-Amino-2-oxopropyl phosphate  (cytosol)